RNA processing > RNA surveillance > exosome complex > EXO9 core complex > component RRP46
Schrenkiella parvula, MapMan bin assignment (PLAZA 5.0)

Identifier: 16.4.1.1.6
Parent bin: RNA processing > RNA surveillance > exosome complex > EXO9 core complex

Genes assigned to this bin (1):
- Sp5g15420
